N-acetylneuraminate metabolism in Glareola pratincola

Class: Amino-sugar metabolism. Proteins placed by automatic annotation (unreviewed entries).

Member: N-acylneuraminate cytidylyltransferase (EC 2.7.7.43). Genes: Cmas (GLAPRA_R10842, A0A7L4M196)
  an N-acylneuraminate + CTP = a CMP-N-acyl-beta-neuraminate + diphosphate [RHEA:11344]
